Organism: Helianthus annuus
Source: SunflowerCyc enzyme list, placed on PMN pathways by enzyme name (computationally predicted pathway/genome database)

Reactions in order:
1. a tRNAglu + L-glutamate + ATP => an L-glutamyl-[tRNAGlu] + diphosphate + AMP (EC 6.1.1.17)
   no enzyme is linked to this step in the database
2. an L-glutamyl-[tRNAGlu] + NADPH + H+ => (S)-4-amino-5-oxopentanoate + NADP+ + a tRNAglu (EC 1.2.1.70)
   enzyme: glutamyl-tRNA reductase, encoded by HanXRQChr05g0150421, HanXRQChr05g0136871, HanXRQChr10g0277651
3. (S)-4-amino-5-oxopentanoate => 5-aminolevulinate (EC 5.4.3.8)
   enzyme: glutamate-1-semialdehyde aminotransferase, encoded by HanXRQChr16g0498371, HanXRQChr09g0273511, HanXRQChr02g0034141
4. 2 5-aminolevulinate => H+ + 2 H2O + porphobilinogen (EC 4.2.1.24)
   enzyme: porphobilinogen synthase, encoded by HanXRQChr17g0559761
5. 4 porphobilinogen + H2O => preuroporphyrinogen + 4 ammonium (EC 2.5.1.61)
   enzyme: hydroxymethylbilane synthase, encoded by HanXRQChr05g0153591, HanXRQChr01g0007731
6. preuroporphyrinogen => uroporphyrinogen-III + H2O (EC 4.2.1.75)
   enzyme: uroporphyrinogen-III synthase, encoded by HanXRQChr09g0268001, HanXRQChr02g0038741
7. uroporphyrinogen-III + 4 H+ => coproporphyrinogen III + 4 CO2 (EC 4.1.1.37)
   enzyme: uroporphyrinogen decarboxylase, encoded by HanXRQChr14g0460221, HanXRQChr17g0534531
8. coproporphyrinogen III + dioxygen + 2 H+ => protoporphyrinogen IX + 2 CO2 + 2 H2O (EC 1.3.3.3)
   enzyme: coproporphyrinogen III oxidase, encoded by HanXRQChr03g0090181, HanXRQChr11g0343191, HanXRQChr08g0215991
9. protoporphyrinogen IX + 3 dioxygen => protoporphyrin IX + 3 hydrogen peroxide (EC 1.3.3.4)
   enzyme: protoporphyrinogen oxidase, encoded by HanXRQChr07g0185961, HanXRQChr07g0185771, HanXRQChr09g0256071, HanXRQChr12g0386091, HanXRQChr17g0551201, HanXRQChr10g0286481
10. protoporphyrin IX + Fe2+ => protoheme + 2 H+ (EC 4.98.1.1; location: periplasm (sensu Gram-negative Bacteria), cytosol)
   enzyme: ferrochelatase, encoded by HanXRQChr13g0410671, HanXRQChr14g0434411

Genes (24): HanXRQChr05g0150421, HanXRQChr05g0136871, HanXRQChr10g0277651, HanXRQChr16g0498371, HanXRQChr09g0273511, HanXRQChr02g0034141, HanXRQChr17g0559761, HanXRQChr05g0153591, HanXRQChr01g0007731, HanXRQChr09g0268001, HanXRQChr02g0038741, HanXRQChr14g0460221, HanXRQChr17g0534531, HanXRQChr03g0090181, HanXRQChr11g0343191, HanXRQChr08g0215991, HanXRQChr07g0185961, HanXRQChr07g0185771, HanXRQChr09g0256071, HanXRQChr12g0386091, HanXRQChr17g0551201, HanXRQChr10g0286481, HanXRQChr13g0410671, HanXRQChr14g0434411

This is the pathway superpathay of heme b biosynthesis from glutamate

Identifier: PWY-5918
Pathway class: Heme b Biosynthesis
Sub-pathways: heme b biosynthesis I (aerobic); tetrapyrrole biosynthesis I (from glutamate)
Linked pathways: L-glutamate -> L-glutamate Biosynthesis
Evidence in the reference record: computational

Summary (from the reference record of this pathway):
Heme (protoheme, heme b) is an iron-containing prosthetic group found in many essential proteins including cytochromes and heme-containing globins. In addition to its role in oxidative metabolism, heme also functions as a regulatory molecule in transcription, translation, protein targeting, protein stability, and cellular differentiation. Heme is a porphyrin member of the cyclic tetrapyrroles. Even though it is biosynthesized as protoheme, different derivatives of protoheme can be formed that differ in modifications to the porphyrin ring, including how it is bound to the protein, such as heme o, heme a, heme c, and heme d. The protoheme biosynthetic pathway shown here is found in some bacteria (including Escherichia coli), archaea, and plants. In these organisms the tetrapyrrole biosynthesis pathway starts with glutamate (see above and tetrapyrrole biosynthesis I (from glutamate)). In many other organisms, including animals, fungi, apicomplexan protozoa (such as the malaria parasite Plasmodium falciparum [PMID 15144063]), and members of the α-proteobacteria, the tetrapyrrole biosynthesis pathway starts with glycine and succinyl-CoA. Both the glycine and glutamate pathways are present in the chloroplast-containing Euglena gracilis (reviewed in [PMID 13680202, 15576047, 12051904, 16093570]).
